Galactose metabolism in Weissella thailandensis

Class: Carbohydrate metabolism. Proteins placed by automatic annotation (unreviewed entries).

Member: galactokinase (EC 2.7.1.6). Genes: galK (FOL01_0833, A0A1L6RB33)
  alpha-D-galactose + ATP = alpha-D-galactose 1-phosphate + ADP + H(+) [RHEA:13553]
Member: UDP-glucose--hexose-1-phosphate uridylyltransferase (EC 2.7.7.12). Genes: galT (FOL01_0834, A0A1L6RAZ7)
  alpha-D-galactose 1-phosphate + UDP-alpha-D-glucose = alpha-D-glucose 1-phosphate + UDP-alpha-D-galactose [RHEA:13989]
Member: UDP-glucose 4-epimerase (EC 5.1.3.2). Genes: FOL01_1734 (A0A1L6RDH7)
  UDP-alpha-D-glucose = UDP-alpha-D-galactose [RHEA:22168]
